Organism: Oceanisphaera arctica. Proteins placed by automatic annotation (unreviewed entries).

Sub-pathway: acetoacetate from (S)-3-hydroxy-3-methylglutaryl-CoA
Step 1 of 1: hydroxymethylglutaryl-CoA lyase (EC 4.1.3.4). Genes: UN63_13360 (A0A2P5TJL5)
  (3S)-3-hydroxy-3-methylglutaryl-CoA = acetoacetate + acetyl-CoA [RHEA:24404]

Pathway: (S)-3-hydroxy-3-methylglutaryl-CoA degradation (metabolic intermediate metabolism) in Oceanisphaera arctica.
